Organism: Chlamydomonas reinhardtii
Source: MapMan bin assignment (MapMan 3, JGI v5.5)

Genes assigned to this bin (1):
- CHLRE_02g145050v5 (uncharacterized protein)

MapMan bin: secondary metabolism > isoprenoids > non-mevalonate pathway > CMK
Identifier: 16.1.1.4
Parent bin: secondary metabolism > isoprenoids > non-mevalonate pathway
